A KEGG organism pathway
Organism: Lysinibacillus sp. B2A1 (Prokaryotes > Bacteria > Bacilli > Lysinibacillus)
Derived from the reference map by orthology, which does not show that the pathway is active here.

[Reactions]
2-Aminomuconate semialdehyde => 2-Aminomuconate. 2-Aminomuconate semialdehyde + NAD+ + H2O <=> 2-Aminomuconate + H+ + NADH (R03889, EC 1.2.1.32). Catalysed by aminomuconate-semialdehyde/2-hydroxymuconate-6-semialdehyde dehydrogenase: C3943_22660.
3-Hydroxyanthranilate => Cinnavalininate. 2 3-Hydroxyanthranilate + 4 Oxygen <=> Cinnavalininate + 2 Superoxide + 2 Hydrogen peroxide + 2 H+ (R02670, EC 1.11.1.6). Catalysed by catalase: C3943_01335, C3943_04705, C3943_22875.
Indole-3-acetaldehyde => Indole-3-acetate. Indole-3-acetaldehyde + NAD+ + H2O <=> Indole-3-acetate + NADH + H+ (R02678, EC 1.2.1.3). Catalysed by aldehyde dehydrogenase (NAD+): C3943_00225, C3943_04730, C3943_19300.
2-Oxoadipate => Glutaryl-CoA. 2-Oxoadipate + CoA + NAD+ <=> Glutaryl-CoA + CO2 + NADH + H+ (R01933, EC 1.2.1.-). Catalysed by dihydrolipoyl dehydrogenase: lpdA (C3943_04710), lpdA (C3943_05180), lpdA (C3943_13755), lpdA (C3943_22930), lpdA (C3943_26650); 2-oxoglutarate dehydrogenase E2 component (dihydrolipoamide succinyltransferase): C3943_16970.
Crotonoyl-CoA => (S)-3-Hydroxybutanoyl-CoA. (S)-3-Hydroxybutanoyl-CoA <=> Crotonoyl-CoA + H2O (R03026, EC 4.2.1.17). Catalysed by enoyl-CoA hydratase: C3943_00215.
Acetoacetyl-CoA => Acetyl-CoA. 2 Acetyl-CoA <=> CoA + Acetoacetyl-CoA (R00238, EC 2.3.1.9). Catalysed by acetyl-CoA C-acetyltransferase: C3943_01975, C3943_03355, C3943_07110.
5-Hydroxyindoleacetaldehyde => 5-Hydroxyindoleacetate. 5-Hydroxyindoleacetaldehyde + NAD+ + H2O <=> 5-Hydroxyindoleacetate + H+ + NADH (R04903, EC 1.2.1.3). Catalysed by aldehyde dehydrogenase (NAD+): C3943_00225, C3943_04730, C3943_19300.
Melatonin => 6-Hydroxymelatonin. Melatonin + [Reduced NADPH---hemoprotein reductase] + Oxygen <=> 6-Hydroxymelatonin + [Oxidized NADPH---hemoprotein reductase] + H2O (R03629, EC 1.14.14.1). Catalysed by cytochrome P450 / NADPH-cytochrome P450 reductase: C3943_16245.

This pathway is Tryptophan metabolism - Lysinibacillus sp. B2A1.
KEGG pathway lyb00380
Class: Metabolism > Amino acid metabolism
